A KEGG organism pathway
Organism: Roseimicrobium sp. ORNL1 (Prokaryotes > Bacteria > Verrucomicrobiota > Roseimicrobium)
Genes are placed on KEGG's reference pathway by orthology. The organism may not use every step.

Reaction sequence 1
1) Sulfate <=> Adenylyl sulfate. ATP + Sulfate <=> Diphosphate + Adenylyl sulfate (R00529, EC 2.7.7.4). Catalysed by sulfate adenylyltransferase subunit 1: cysN (G5S37_27595); sulfate adenylyltransferase subunit 2: cysD (G5S37_27600).
2) Adenylyl sulfate => 3'-Phosphoadenylyl sulfate. ATP + Adenylyl sulfate <=> ADP + 3'-Phosphoadenylyl sulfate (R00509, EC 2.7.1.25). Catalysed by adenylylsulfate kinase: G5S37_30715.
3) 3'-Phosphoadenylyl sulfate => Sulfite. Thioredoxin + 3'-Phosphoadenylyl sulfate <=> Thioredoxin disulfide + Sulfite + Adenosine 3',5'-bisphosphate (R02021, EC 1.8.4.8). Catalysed by phosphoadenosine phosphosulfate reductase: G5S37_27605.
4) Sulfite <=> Hydrogen sulfide. Hydrogen sulfide + 3 NADP+ + 3 H2O <=> Sulfite + 3 NADPH + 3 H+ (R00858, EC 1.8.1.2). Catalysed by sulfite reductase (NADPH) flavoprotein alpha-component: G5S37_05745, G5S37_00340, G5S37_05320; sulfite reductase (NADPH) hemoprotein beta-component: G5S37_00335.

Reaction sequence 2
1) L-Serine => O-Acetyl-L-serine. L-Serine + Acetyl-CoA <=> O-Acetyl-L-serine + CoA (R00586, EC 2.3.1.30). Catalysed by serine O-acetyltransferase: G5S37_21505, G5S37_26670.
2) O-Acetyl-L-serine + Hydrogen sulfide => L-Cysteine. O-Acetyl-L-serine + Hydrogen sulfide <=> L-Cysteine + Acetate (R00897, EC 2.5.1.47). Catalysed by cysteine synthase: cysK (G5S37_23600), G5S37_21500, cysK (G5S37_04985).

Further reactions
- Thiosulfate => Tetrathionate. 2 Thiosulfate + Decylubiquinone <=> Tetrathionate + Decylubiquinol (R07177, EC 1.8.5.2). Catalysed by thiosulfate dehydrogenase (quinone) large subunit: G5S37_11425.
- 3'-Phosphoadenylyl sulfate => Adenylyl sulfate. 3'-Phosphoadenylyl sulfate + H2O <=> Adenylyl sulfate + Orthophosphate (R00508, EC 3.1.3.7). Catalysed by bifunctional oligoribonuclease and PAP phosphatase NrnA: G5S37_16510.
- Sulfite => Sulfate. Sulfite + H2O + 2 Ferricytochrome c <=> Sulfate + 2 Ferrocytochrome c + 2 H+ (R00528, EC 1.8.2.1). Catalysed by sulfite dehydrogenase (cytochrome) subunit B: G5S37_03305; sulfite dehydrogenase (cytochrome) subunit A: G5S37_03300.
- O-Succinyl-L-homoserine + Hydrogen sulfide => Succinate + L-Homocysteine. O-Succinyl-L-homoserine + Hydrogen sulfide <=> L-Homocysteine + Succinate (R01288, EC 2.5.1.48). Catalysed by cystathionine gamma-synthase: G5S37_08180.
- Methanethiol => Hydrogen sulfide. Methanethiol + Oxygen + H2O <=> Hydrogen sulfide + Formaldehyde + Hydrogen peroxide (R01851, EC 1.8.3.4). Catalysed by methanethiol oxidase: G5S37_26795.
- Thiosulfate => Sulfite. Thiosulfate + Cyanide ion <=> Sulfite + Thiocyanate (R01931, EC 2.8.1.1). Catalysed by thiosulfate/3-mercaptopyruvate sulfurtransferase: G5S37_07285, G5S37_30400.
- L-Homoserine => O-Succinyl-L-homoserine. Succinyl-CoA + L-Homoserine <=> CoA + O-Succinyl-L-homoserine (R01777, EC 2.3.1.46). Catalysed by homoserine O-acetyltransferase/O-succinyltransferase: G5S37_08525.

Other genes on the map
- G5S37_21495: sulfate ABC transporter substrate-binding protein [K02048]
- G5S37_23605: sulfate ABC transporter substrate-binding protein [K23163]
- cysT (G5S37_23590): sulfate ABC transporter permease subunit CysT [K02046]
- cysW (G5S37_23585): sulfate ABC transporter permease subunit CysW [K02047]
- cysA (G5S37_23580): sulfate ABC transporter ATP-binding protein [K02045; EC 7.3.2.3]
- G5S37_23160: ABC transporter substrate-binding protein [K15553]
- G5S37_23170: ABC transporter permease [K15554]
- G5S37_23165: ABC transporter ATP-binding protein [K15555; EC 7.6.2.14]

The pathway described above: Sulfur metabolism - Roseimicrobium sp. ORNL1
KEGG pathway roo00920
Class: Metabolism > Energy metabolism

Modules complete in this genome
- Cysteine biosynthesis, serine => cysteine (M00021)
- Assimilatory sulfate reduction, sulfate => H2S (M00176)
